# RNA polymerase - Bos javanicus (banteng)
KEGG pathway bjv03020
Organism: Bos javanicus (banteng) (Eukaryotes > Animals > Mammals > Artiodactyla)
The steps and any description are KEGG's general ones. This genome's genes are matched to them by orthology.
Only part of this genome's gene assignments is listed here.
Class: Genetic Information Processing > Transcription

Genes:
POLR1B (133257079): DNA-directed RNA polymerase I subunit RPA2 [K03002; EC 2.7.7.6]
POLR1F (133245917): DNA-directed RNA polymerase I subunit RPA43 [K03004]
POLR1E (133252775): DNA-directed RNA polymerase I subunit RPA49 [K03005]
POLR2A (133231365): DNA-directed RNA polymerase II subunit RPB1 [K03006; EC 2.7.7.6]
POLR2L (133241654): DNA-directed RNA polymerases I, II, and III subunit RPABC5 [K03007]
133254189: DNA-directed RNA polymerases I, II, and III subunit RPABC5 [K03007]
POLR2J (133238648): DNA-directed RNA polymerase II subunit RPB11 [K03008]
POLR2E (133251223): DNA-directed RNA polymerases I, II, and III subunit RPABC1 [K03013]
POLR2F (133248376): DNA-directed RNA polymerases I, II, and III subunit RPABC2 [K03014]
133253409: DNA-directed RNA polymerases I, II, and III subunit RPABC2 [K03014]
POLR2H (133246095): DNA-directed RNA polymerases I, II, and III subunit RPABC3 [K03016]
POLR3K (133238006): DNA-directed RNA polymerase III subunit RPC11 [K03019]
133258381: DNA-directed RNA polymerases I and III subunit RPAC2 [K03020]
POLR3B (133247850): DNA-directed RNA polymerase III subunit RPC2 [K03021; EC 2.7.7.6]
POLR3H (133248447): DNA-directed RNA polymerase III subunit RPC8 [K03022]
POLR3F (133259177): DNA-directed RNA polymerase III subunit RPC6 [K03025]
POLR1C (133236315): DNA-directed RNA polymerases I and III subunit RPAC1 [K03027]
POLR3E (133238371): DNA-directed RNA polymerase III subunit RPC5 [K14721]
POLR2M (133256243): DNA-directed RNA polymerase II subunit GRINL1A [K21987]
CRCP (133238566): DNA-directed RNA polymerase III subunit RPC9 [K25304]
